Purine and Pyrimidine Biosynthesis in Anaplasma marginale str Florida
Subsystem of EMBL GEMs Anaplasma marginale str Florida, a genome-scale metabolic model of Anaplasma marginale str Florida. It holds 21 reactions and 18 genes.
The model file names no subsystems; reactions are grouped by the subsystem or pathway that their identifiers have in BiGG, VMH, KEGG or MetaCyc, so a group may be only a fragment of its pathway.

1. Adenylosuccinate synthase (ADSS), EC 6.3.4.4
   L-Aspartate + GTP + IMP => N6-(1,2-Dicarboxyethyl)-AMP + GDP + 2 H+ + Phosphate  (cytosol)
   Genes: WP_010270309.1

2. Adenylsuccinate lyase (ADSL1r), EC 4.3.2.2
   N6-(1,2-Dicarboxyethyl)-AMP <=> AMP + Fumarate  (cytosol)
   Genes: WP_010263357.1

3. Adenylosuccinate lyase (ADSL2r), EC 4.3.2.2
   (S)-2-[5-Amino-1-(5-phospho-D-ribosyl)imidazole-4-carboxamido]succinate <=> 5-Amino-1-(5-Phospho-D-ribosyl)imidazole-4-carboxamide + Fumarate  (cytosol)
   Genes: WP_010263357.1

4. Phosphoribosylaminoimidazolecarboxamide formyltransferase (AICART), EC 2.1.2.3
   10-Formyltetrahydrofolate + 5-Amino-1-(5-Phospho-D-ribosyl)imidazole-4-carboxamide <=> 5-Formamido-1-(5-phospho-D-ribosyl)imidazole-4-carboxamide + 5,6,7,8-Tetrahydrofolate  (cytosol)
   Genes: WP_010268524.1

5. IMP cyclohydrolase (IMPC), EC 3.5.4.10
   H2O + IMP <=> 5-Formamido-1-(5-phospho-D-ribosyl)imidazole-4-carboxamide  (cytosol)
   Genes: WP_010268524.1

6. Phosphoribosylglycinamide formyltransferase (GARFT), EC 2.1.2.2
   10-Formyltetrahydrofolate + N1-(5-Phospho-D-ribosyl)glycinamide <=> N2-Formyl-N1-(5-phospho-D-ribosyl)glycinamide + H+ + 5,6,7,8-Tetrahydrofolate  (cytosol)
   Genes: WP_012659060.1

7. Phosphoribosylformylglycinamidine synthase (PRFGS), EC 6.3.5.3
   ATP + N2-Formyl-N1-(5-phospho-D-ribosyl)glycinamide + L-Glutamine + H2O => ADP + 2-(Formamido)-N1-(5-phospho-D-ribosyl)acetamidine + L-Glutamate + H+ + Phosphate  (cytosol)
   Genes: WP_010268224.1 and WP_029209887.1

8. Phosphoribosylaminoimidazole synthase (PRAIS), EC 6.3.3.1
   ATP + 2-(Formamido)-N1-(5-phospho-D-ribosyl)acetamidine => ADP + 5-amino-1-(5-phospho-D-ribosyl)imidazole + 2 H+ + Phosphate  (cytosol)
   Genes: WP_010265758.1

9. Aspartate carbamoyltransferase (ASPCT), EC 2.1.3.2
   L-Aspartate + Carbamoyl phosphate => N-Carbamoyl-L-aspartate + H+ + Phosphate  (cytosol)
   Genes: WP_010267668.1

10. Dihydroorotase (DHORTS), EC 3.5.2.3
   (S)-Dihydroorotate + H2O <=> N-Carbamoyl-L-aspartate + H+  (cytosol)
   Genes: WP_010268178.1

11. CTP synthase (glutamine) (CTPS2), EC 6.3.4.2
   ATP + L-Glutamine + H2O + UTP => ADP + CTP + L-Glutamate + 2 H+ + Phosphate  (cytosol)
   Genes: WP_010266777.1

12. Dihydoorotic acid dehydrogenase (quinone8) (DHORD2)
   (S)-Dihydroorotate + Ubiquinone-8 => Orotate + Ubiquinol-8  (cytosol)

13. Orotate phosphoribosyltransferase (ORPT), EC 2.4.2.10
   Orotidine 5'-phosphate + Diphosphate <=> Orotate + 5-Phospho-alpha-D-ribose 1-diphosphate  (cytosol)
   Genes: WP_010262594.1

14. Glutamine phosphoribosyldiphosphate amidotransferase (GLUPRT), EC 2.4.2.14
   L-Glutamine + H2O + 5-Phospho-alpha-D-ribose 1-diphosphate => L-Glutamate + Diphosphate + 5-Phospho-beta-D-ribosylamine  (cytosol)
   Genes: WP_037349306.1

15. Phosphoribosylglycinamide synthase (PRAGSr), EC 6.3.4.13
   ATP + Glycine + 5-Phospho-beta-D-ribosylamine <=> ADP + N1-(5-Phospho-D-ribosyl)glycinamide + H+ + Phosphate  (cytosol)
   Genes: WP_010265758.1 or WP_010268350.1

16. IMP dehydrogenase (IMPD), EC 1.1.1.205
   H2O + IMP + NAD+ => H+ + NADH + Xanthosine 5'-phosphate  (cytosol)
   Genes: WP_012658813.1

17. GMP synthase (GMPS), EC 6.3.5.2
   ATP + Ammonium + Xanthosine 5'-phosphate => AMP + GMP + 2 H+ + Diphosphate  (cytosol)
   Genes: WP_012659121.1

18. Guanylate kinase  GMPdATP (GK2), EC 2.7.4.8
   DATP + GMP <=> DADP + GDP  (cytosol)
   Genes: WP_010262869.1

19. GMP synthase (GMPS2), EC 6.3.5.2
   ATP + L-Glutamine + H2O + Xanthosine 5'-phosphate => AMP + L-Glutamate + GMP + 2 H+ + Diphosphate  (cytosol)
   Genes: WP_012659121.1

20. Orotidine-5'-phosphate decarboxylase (OMPDC), EC 4.1.1.23
   H+ + Orotidine 5'-phosphate => CO2 + UMP  (cytosol)
   Genes: WP_037350003.1

21. Phosphoribosylaminoimidazolesuccinocarboxamide synthase (PRASCSi), EC 6.3.2.6
   5-amino-1-(5-phospho-D-ribosyl)imidazole-4-carboxylate + L-Aspartate + ATP => (S)-2-[5-Amino-1-(5-phospho-D-ribosyl)imidazole-4-carboxamido]succinate + ADP + H+ + Phosphate  (cytosol)
   Genes: WP_010262772.1